# Flagellar assembly - Methylocella silvestris
KEGG pathway msl02040
Organism: Methylocella silvestris (Prokaryotes > Bacteria > Alphaproteobacteria > Methylocella)
Projected from a reference pathway through KEGG orthologs, so not all of it need apply to this organism.
Class: Cellular Processes > Cell motility

[Genes]
  Msil_0026: flagellar hook-basal body complex protein FliE [K02408]
  Msil_0035: flagellar M-ring protein FliF [K02409]
  Msil_0021: flagellar motor switch protein FliG [K02410]
  Msil_1657: ATPase, FliI/YscN family [K02412; EC 7.4.2.8]
  Msil_2528: conserved hypothetical protein [K02413]
  Msil_0032: flagellar basal body-associated protein FliL [K02415]
  Msil_0019: surface presentation of antigens (SPOA) protein [K02416]
  Msil_0020: flagellar motor switch protein FliN [K02417]
  Msil_0033: flagellar biosynthetic protein FliP [K02419]
  Msil_0048: flagellar biosynthetic protein FliQ [K02420]
  Msil_0050: type III secretion system inner membrane R protein [K02421]
  Msil_0049: flagellar biosynthesis protein FlhA [K02400]
  Msil_0022: type III secretion exporter [K02401]
  Msil_0028: flagella basal body P-ring formation protein FlgA [K02386]
  Msil_0024: flagellar basal body rod protein FlgB [K02387]
  Msil_0025: flagellar basal-body rod protein FlgC [K02388]
  Msil_0047: flagellar hook capping protein [K02389]
  Msil_0042: flagellar basal body FlaE domain protein [K02390]
  Msil_1656: flagellar basal body rod protein [K02391]
  Msil_0027: flagellar basal-body rod protein FlgG [K02392]
  Msil_0031: flagellar L-ring protein [K02393]
  Msil_0029: flagellar P-ring protein [K02394]
  Msil_0052: conserved hypothetical protein [K02395]
  Msil_0043: flagellar hook-associated protein FlgK [K02396]
  Msil_0044: flagellar hook-associated 3 family protein [K02397]
  Msil_0034: flagellin domain protein [K02406]
  Msil_0018: MotA/TolQ/ExbB proton channel [K02556]
  Msil_0037: OmpA/MotB domain protein [K02557]
  Msil_2160: OmpA/MotB domain protein [K02557]
  Msil_0038: chemotaxis protein [K10564]
  Msil_0039: hypothetical protein [K10565]
  Msil_1627: RNA polymerase, sigma 70 subunit, RpoD [K03086]
  Msil_0159: RNA polymerase, sigma 54 subunit, RpoN [K03092]
